# Dysf
Organism: Mus musculus (translated from human by orthology)
Evidence: text mining, prediction, high-throughput screens or automatic expansion of pathway diagrams; not curated as such by hand
Identifier: A0A0N4SV63

Text-mined or predicted regulation:
Vdr (Vitamin D3 receptor) induces transcription of Dysf [ExTRI; PMID 22910291]
Transcription factors without a cited paper, each regulates transcription of Dysf: Ahr, Arnt, Bmal1, Cebpg, Clock, Ets1, Fosl1, Grhl2, Hsf1, Ikzf1, Irf9, Kdm5b, Klf4, Mafg, Myod1, Nme2, Nr2f1, Pknox1, Pou5f1, Sox11, Tal1, Zfp273, Zfp457, Zfp58, Zfp595, Zfp708, Zfp738, Zfp85, Znf143, Znf728, Znf750 [ReMap, DoRothEA confidence D]; Cebpa, Egr1, Esr1, Fos, Foxa1, Gata2, Gata3, Hnf4a, Mitf, Stat1, Tp53 [PAZAR, DoRothEA confidence D]; Ctcf, Prdm14, Znf263 [PAZAR, ReMap, DoRothEA confidence B]; Fli1, Lyl1, Nfe2 [ARACNe-GTEx, ReMap, DoRothEA confidence C]; Pbx2 [JASPAR, ReMap, DoRothEA confidence C]; Tfap2c [HOCOMOCO, PAZAR, ReMap, DoRothEA confidence B]